MapMan bin: Cell wall organisation > pectin > rhamnogalacturonan I > modification and degradation > alpha-L-arabinofuranosidase activities > bifunctional alpha-L-arabinofuranosidase and beta-D-xylosidase (ASD)
Species: Physcomitrium patens
Database: MapMan bin assignment (PLAZA 5.0)
Identifier: 21.3.2.2.4.1
Parent bin: Cell wall organisation > pectin > rhamnogalacturonan I > modification and degradation > alpha-L-arabinofuranosidase activities

Genes assigned to this bin (2):
- LOC112283120 (alpha-L-arabinofuranosidase 1)
- LOC112293280 (alpha-L-arabinofuranosidase 1)
